3-deoxy-D-manno-octulosonate biosynthesis in Kiloniella spongiae

Class: Carbohydrate biosynthesis. Proteins placed by automatic annotation (unreviewed entries).

Sub-pathway: 3-deoxy-D-manno-octulosonate from D-ribulose 5-phosphate
Step 2 of 3: 3-deoxy-8-phosphooctulonate synthase (EC 2.5.1.55). Genes: kdsA (WH96_06860, A0A0H2MXA6)
  D-arabinose 5-phosphate + phosphoenolpyruvate + H2O = 3-deoxy-alpha-D-manno-2-octulosonate-8-phosphate + phosphate [RHEA:14053]
